IMP biosynthesis via salvage pathway in Pseudooceanicola spongiae

Class: Purine metabolism. Proteins placed by automatic annotation (unreviewed entries).

Sub-pathway: IMP from hypoxanthine
Step 1 of 1: hypoxanthine phosphoribosyltransferase (EC 2.4.2.8). Genes: hpt (F3W81_03440, A0A7L9WK65)
  GMP + diphosphate = guanine + 5-phospho-alpha-D-ribose 1-diphosphate [RHEA:25424]
  IMP + diphosphate = hypoxanthine + 5-phospho-alpha-D-ribose 1-diphosphate [RHEA:17973]
